MapMan bin: RNA processing > RNA modification > snRNA maturation > DSP snRNA processing complex > nuclease component CPSF73-I
Species: Solanum lycopersicum
Database: MapMan bin assignment (MapMan store resource 539)
Identifier: 16.2.3.1.5
Parent bin: RNA processing > RNA modification > snRNA maturation > DSP snRNA processing complex

Genes assigned to this bin (1):
- LOC101265747 (cleavage and polyadenylation specificity factor subunit 3-I)
